Propanoyl-CoA degradation in Amaricoccus macauensis

Class: Metabolic intermediate metabolism. Proteins placed by automatic annotation (unreviewed entries).

Sub-pathway: succinyl-CoA from propanoyl-CoA
Step 1 of 3: propionyl-CoA carboxylase (EC 6.4.1.3). Genes: HNP73_001664 (A0A840SN55)
  propanoyl-CoA + hydrogencarbonate + ATP = (S)-methylmalonyl-CoA + ADP + phosphate + H(+) [RHEA:23720]
